1,4-dihydroxy-2-naphthoate biosynthesis in Klenkia taihuensis

Class: Quinol/quinone metabolism. Proteins placed by automatic annotation (unreviewed entries).

Sub-pathway: 1,4-dihydroxy-2-naphthoate from chorismate
Step 2 of 7: 2-succinyl-5-enolpyruvyl-6-hydroxy-3-cyclohexene-1-carboxylic-acid synthase (EC 2.2.1.9). Genes: menD (SAMN05661030_1005, A0A1I1JAZ5)
  isochorismate + 2-oxoglutarate + H(+) = 5-enolpyruvoyl-6-hydroxy-2-succinyl-cyclohex-3-ene-1-carboxylate + CO2 [RHEA:25593]
Step 4 of 7: o-succinylbenzoate synthase (EC 4.2.1.113). Genes: menC (SAMN05661030_1004, A0A1I1JI14)
  (1R,6R)-6-hydroxy-2-succinyl-cyclohexa-2,4-diene-1-carboxylate = 2-succinylbenzoate + H2O [RHEA:10196]
Step 6 of 7: 1,4-dihydroxy-2-naphthoyl-CoA synthase (EC 4.1.3.36). Genes: menB (SAMN05661030_2238, A0A1I1NR94)
  2-succinylbenzoyl-CoA + H(+) = 1,4-dihydroxy-2-naphthoyl-CoA + H2O [RHEA:26562]
